Pathway: Xylene degradation - Serpentinimonas maccroryi
KEGG pathway cbab00622
Organism: Serpentinimonas maccroryi (Prokaryotes > Bacteria > Betaproteobacteria > Serpentinimonas)
Genes are placed on KEGG's reference pathway by orthology. The organism may not use every step.
Class: Metabolism > Xenobiotics biodegradation and metabolism

Reactions:
  p-Tolualdehyde => Toluate. p-Tolualdehyde + NADP+ + H2O <=> Toluate + NADPH + H+ (R05289, EC 1.2.1.28). Catalysed by benzaldehyde dehydrogenase (NAD): SMCB_2280.
  2-Methylbenzaldehyde => o-Toluate. 2-Methylbenzaldehyde + NADP+ + H2O <=> o-Toluate + NADPH + H+ (R05663, EC 1.2.1.28). Catalysed by benzaldehyde dehydrogenase (NAD): SMCB_2280.
  3-Methylbenzaldehyde => m-Methylbenzoate. 3-Methylbenzaldehyde + NADP+ + H2O <=> m-Methylbenzoate + NADPH + H+ (R05664, EC 1.2.1.28). Catalysed by benzaldehyde dehydrogenase (NAD): SMCB_2280.
